# Phosphotransferase system (PTS) - Pseudoalteromonas piscicida
KEGG pathway ppis02060
Organism: Pseudoalteromonas piscicida (Prokaryotes > Bacteria > other Gammaproteobacteria > Pseudoalteromonas)
The steps and any description are KEGG's general ones. This genome's genes are matched to them by orthology.
Class: Environmental Information Processing > Membrane transport

## Interactions and regulation (reference wiring, genes placed by orthology)
  D-Glucose is linked to B1L02_06510 [crr] (relation type not given).
  B1L02_06510 [crr] is linked to D-Glucose 6-phosphate (relation type not given).
  Maltose/D-Glucose is linked to B1L02_06510 [crr] (relation type not given).
  B1L02_06510 [crr] is linked to Maltose 6'-phosphate/D-Glucose 6-phosphate (relation type not given).
  B1L02_11265 [ptsP] activates B1L02_17045 [ptsO] by phosphorylation.
  B1L02_17045 [ptsO] activates ptsN by phosphorylation.
  Arbutin/Salicin/Cellobiose is linked to B1L02_06510 [crr] (relation type not given).
  B1L02_06510 [crr] is linked to Arbutin 6-phosphate/Salicin 6-phosphate/6-Phospho-beta-D-glucosyl-(1,4)-D-glucose (relation type not given).
  Nitrogen is linked to ptsN (relation type not given).
  alpha,alpha-Trehalose is linked to B1L02_06510 [crr] (relation type not given).
  B1L02_06510 [crr] is linked to alpha,alpha'-Trehalose 6-phosphate (relation type not given).
  N-Acetylmuramate is linked to B1L02_06510 [crr] (relation type not given).
  B1L02_06510 [crr] is linked to N-Acetylmuramic acid 6-phosphate (relation type not given).

## Genes
  B1L02_06510: PTS sugar transporter [K02777; EC 2.7.1.-]
  B1L02_11265: hypothetical protein [K08484; EC 2.7.3.9]
  B1L02_17045: HPr family phosphocarrier protein [K08485]
  ptsN (B1L02_17035): PTS IIA-like nitrogen-regulatory protein PtsN [K02806; EC 2.7.1.-]
